A KEGG organism pathway
Organism: Jeotgalibacillus malaysiensis (Prokaryotes > Bacteria > Bacilli > Jeotgalibacillus)
Derived from the reference map by orthology, which does not show that the pathway is active here.

[Genes]
* JMA_19180: dihydrofolate reductase [K00287; EC 1.5.1.3]
* JMA_42480: hypothetical protein [K00287; EC 1.5.1.3]
* JMA_11960: 5-methyltetrahydrofolate--homocysteine methyltransferase [K00548; EC 2.1.1.13]
* JMA_19190: thymidylate synthase [K00560; EC 2.1.1.45]
* JMA_41870: thymidylate synthase [K00560; EC 2.1.1.45]
* JMA_30160: pyridoxal-phosphate-dependent serine hydroxymethyltransferase [K00600; EC 2.1.2.1]
* JMA_21390: hypothetical protein [K01934; EC 6.3.3.2]

Name of this pathway: Folate transport and metabolism - Jeotgalibacillus malaysiensis
KEGG pathway jeo04981
Class: Organismal Systems > Digestive system
